Aspartate biosynthesis I

Organism: Chenopodium quinoa
Source: Plant Reactome R-CQI-1119281; GO: L-aspartate biosynthetic process (GO:0006532)

Inferred computationally, by protein orthology, from the curated rice pathway; names of forms and residue numbers follow that pathway's proteins.

Parent pathway: Amino acid biosynthesis

Steps:

Step 1. Aspartate aminotransferase
Equation: L-Glu + OA -> L-Asp + 2OG
Compartment: cytosol
Catalysed by: aspartate transaminase, L-aspartate:2-oxoglutarate transaminase activity (EC 2.6.1.1)
Where:
  L-Glu = L-glutamate(1-)
  OA = oxaloacetate(2-)
  L-Asp = L-aspartate(1-)
  2OG = 2-oxoglutarate(2-)
  aspartate transaminase = any of LOC110699711, LOC110705616, Homologues of aminotransferase (LOC_Os01g65090)
  Homologues of aminotransferase (LOC_Os01g65090) = any of LOC110701458, LOC110694240, LOC110702963, LOC110736023
Follows, from another pathway: Asparaginase (in Asparagine degradation I)
Leads on, in another pathway, to: Formation of L-Asn catalyzed by asparagine synthase (in Asparagine biosynthesis)

Genes (6): LOC110694240, LOC110699711, LOC110701458, LOC110702963, LOC110705616, LOC110736023